Virion - Adenovirus - Callithrix jacchus (white-tufted-ear marmoset)
KEGG pathway cjc03267
Organism: Callithrix jacchus (white-tufted-ear marmoset) (Eukaryotes > Animals > Mammals > Primates)
Projected from a reference pathway through KEGG orthologs, so not all of it need apply to this organism.
Class: Genetic Information Processing > Information processing in viruses

## Genes
  CD46 (103789310): membrane cofactor protein isoform X5 [K04007]
  CD80 (100392260): T-lymphocyte activation antigen CD80 precursor [K05412]
  CD86 (100407388): T-lymphocyte activation antigen CD86 [K05413]
  CXADR (100400263): coxsackievirus and adenovirus receptor isoform X1 [K06788]
